Folate biosynthesis - Patella vulgata (common limpet)
KEGG pathway pvul00790
Organism: Patella vulgata (common limpet) (Eukaryotes > Animals > other Protostomes > Mollusks)
Genes are placed on KEGG's reference pathway by orthology. The organism may not use every step.
Only part of this genome's gene assignments is listed here.
Class: Metabolism > Metabolism of cofactors and vitamins

## Tetrahydrobiopterin biosynthesis, GTP => BH4 (module M00842, complete in this genome)
1. GTP => Formamidopyrimidine nucleoside triphosphate. GTP + H2O <=> Formamidopyrimidine nucleoside triphosphate (R00428, EC 3.5.4.16). Catalysed by GTP cyclohydrolase IA: 126822060.
2. Formamidopyrimidine nucleoside triphosphate => 2,5-Diaminopyrimidine nucleoside triphosphate. Formamidopyrimidine nucleoside triphosphate + H2O <=> 2,5-Diaminopyrimidine nucleoside triphosphate + Formate (R05046, EC 3.5.4.16). Catalysed by GTP cyclohydrolase IA: 126822060.
3. 2,5-Diaminopyrimidine nucleoside triphosphate <=> 2,5-Diamino-6-(5'-triphosphoryl-3',4'-trihydroxy-2'-oxopentyl)-amino-4-oxopyrimidine (R05048, EC 3.5.4.16). Catalysed by GTP cyclohydrolase IA: 126822060.
4. 2,5-Diamino-6-(5'-triphosphoryl-3',4'-trihydroxy-2'-oxopentyl)-amino-4-oxopyrimidine => 7,8-Dihydroneopterin 3'-triphosphate. 7,8-Dihydroneopterin 3'-triphosphate + H2O <=> 2,5-Diamino-6-(5'-triphosphoryl-3',4'-trihydroxy-2'-oxopentyl)-amino-4-oxopyrimidine (R04639, EC 3.5.4.16). Catalysed by GTP cyclohydrolase IA: 126822060.
5. 7,8-Dihydroneopterin 3'-triphosphate => 6-Pyruvoyltetrahydropterin. 7,8-Dihydroneopterin 3'-triphosphate <=> 6-Pyruvoyltetrahydropterin + Triphosphate (R04286, EC 4.2.3.12). Catalysed by 6-pyruvoyltetrahydropterin/6-carboxytetrahydropterin synthase: 126819736.
6. 6-Pyruvoyltetrahydropterin => Tetrahydrobiopterin. Tetrahydrobiopterin + 2 NADP+ <=> 6-Pyruvoyltetrahydropterin + 2 NADPH + 2 H+ (R08208, EC 1.1.1.153). Catalysed by sepiapterin reductase: 126832654.

## Tetrahydrofolate biosynthesis, GTP => THF (module M00126, partly present)
1. GTP => Formamidopyrimidine nucleoside triphosphate. Reaction R00428 (126822060), as in step 1 of module M00842.
2. Formamidopyrimidine nucleoside triphosphate => 2,5-Diaminopyrimidine nucleoside triphosphate. Reaction R05046 (126822060), as in step 2 of module M00842.
3. 2,5-Diaminopyrimidine nucleoside triphosphate => 2,5-Diamino-6-(5'-triphosphoryl-3',4'-trihydroxy-2'-oxopentyl)-amino-4-oxopyrimidine. Reaction R05048 (126822060), as in step 3 of module M00842.
4. 2,5-Diamino-6-(5'-triphosphoryl-3',4'-trihydroxy-2'-oxopentyl)-amino-4-oxopyrimidine => 7,8-Dihydroneopterin 3'-triphosphate. Reaction R04639 (126822060), as in step 4 of module M00842.
5. 7,8-Dihydroneopterin 3'-triphosphate => Dihydroneopterin phosphate. Reaction R04638.
6. Dihydroneopterin phosphate => 7,8-Dihydroneopterin. Reaction R04621.
- Alternative to steps 5-6: 7,8-Dihydroneopterin 3'-triphosphate => 7,8-Dihydroneopterin. 7,8-Dihydroneopterin 3'-triphosphate + 3 H2O <=> 7,8-Dihydroneopterin + 3 Orthophosphate (R04620, EC 3.1.3.1). Catalysed by alkaline phosphatase: 126814354, 126828344.
7. 7,8-Dihydroneopterin => 6-(Hydroxymethyl)-7,8-dihydropterin. Reaction R03504.
8. 6-(Hydroxymethyl)-7,8-dihydropterin => 6-Hydroxymethyl-7,8-dihydropterin diphosphate. Reaction R03503.
9. From the product of step 7: 6-(Hydroxymethyl)-7,8-dihydropterin => Dihydropteroate. Reaction R03066.
10. From the product of step 8: 6-Hydroxymethyl-7,8-dihydropterin diphosphate => Dihydropteroate. Reaction R03067.
11. Dihydropteroate => Dihydrofolate. ATP + Dihydropteroate + L-Glutamate <=> ADP + Orthophosphate + Dihydrofolate (R02237, EC 6.3.2.17). Catalysed by folylpolyglutamate synthase: 126830849.
12. Dihydrofolate <=> Tetrahydrofolate. Tetrahydrofolate + NAD+ <=> Dihydrofolate + NADH + H+ (R00936, EC 1.5.1.3). Catalysed by dihydrofolate reductase: 126810145. Alternatively: Tetrahydrofolate + NADP+ <=> Dihydrofolate + NADPH + H+ (R00939, EC 1.5.1.3). Catalysed by dihydrofolate reductase: 126810145.

## Molybdenum cofactor biosynthesis, GTP => molybdenum cofactor (module M00880, partly present)
1. GTP => (8S)-3',8-Cyclo-7,8-dihydroguanosine 5'-triphosphate. GTP + S-Adenosyl-L-methionine + Reduced acceptor <=> (8S)-3',8-Cyclo-7,8-dihydroguanosine 5'-triphosphate + 5'-Deoxyadenosine + L-Methionine + Acceptor (R09394, EC 4.1.99.22). Catalysed by GTP 3',8-cyclase / cyclic pyranopterin monophosphate synthase: 126822656.
2. (8S)-3',8-Cyclo-7,8-dihydroguanosine 5'-triphosphate => Precursor Z. (8S)-3',8-Cyclo-7,8-dihydroguanosine 5'-triphosphate + H2O <=> Precursor Z + Diphosphate (R11372, EC 4.6.1.17). Catalysed by GTP 3',8-cyclase / cyclic pyranopterin monophosphate synthase: 126822656.
3. Precursor Z => Molybdopterin. Reaction R09395.
4. Molybdopterin => Adenylated molybdopterin. ATP + Molybdopterin <=> Diphosphate + Adenylated molybdopterin (R09726, EC 2.7.7.75). Catalysed by gephyrin: 126824854.
5. Adenylated molybdopterin => Molybdoenzyme molybdenum cofactor. Adenylated molybdopterin + Molybdate <=> Molybdoenzyme molybdenum cofactor + AMP + H2O (R09735, EC 2.10.1.1). Catalysed by gephyrin: 126824854.

## Further reactions
- 7,8-Dihydroneopterin 3'-triphosphate => 6-Carboxy-5,6,7,8-tetrahydropterin. 7,8-Dihydroneopterin 3'-triphosphate + H2O <=> 6-Carboxy-5,6,7,8-tetrahydropterin + Acetaldehyde + Triphosphate (R09959, EC 4.1.2.50). Catalysed by 6-pyruvoyltetrahydropterin/6-carboxytetrahydropterin synthase: 126819736.
- Dihydrofolate <=> Folate. Dihydrofolate + NAD+ <=> Folate + NADH + H+ (R02235, EC 1.5.1.3). Catalysed by dihydrofolate reductase: 126810145.
- Folate => Tetrahydrofolate. Tetrahydrofolate + 2 NAD+ <=> Folate + 2 NADH + 2 H+ (R00937, EC 1.5.1.3). Catalysed by dihydrofolate reductase: 126810145.
- Tetrahydrofolate <=> THF-L-glutamate. ATP + Tetrahydrofolate + L-Glutamate <=> ADP + Orthophosphate + THF-L-glutamate (R00942, EC 6.3.2.17). Catalysed by folylpolyglutamate synthase: 126830849.
- Folate => Tetrahydrofolate. Tetrahydrofolate + 2 NADP+ <=> Folate + 2 NADPH + 2 H+ (R00940, EC 1.5.1.3). Catalysed by dihydrofolate reductase: 126810145.
- Dihydrofolate <=> Folate. Dihydrofolate + NADP+ <=> Folate + NADPH + H+ (R02236, EC 1.5.1.3). Catalysed by dihydrofolate reductase: 126810145.
- 6-Pyruvoyltetrahydropterin => 6-Lactoyl-5,6,7,8-tetrahydropterin. 6-Lactoyl-5,6,7,8-tetrahydropterin + NADP+ <=> 6-Pyruvoyltetrahydropterin + NADPH + H+ (R04285, EC 1.1.1.184, 1.1.1.21). Catalysed by aldehyde reductase: 126816114; carbonyl reductase 1: 126829790.
- 6-Lactoyl-5,6,7,8-tetrahydropterin => Tetrahydrobiopterin. Tetrahydrobiopterin + NADP+ <=> 6-Lactoyl-5,6,7,8-tetrahydropterin + NADPH + H+ (R01813, EC 1.1.1.153). Catalysed by sepiapterin reductase: 126832654.
- Tetrahydrobiopterin => 4a-Hydroxytetrahydrobiopterin. L-Phenylalanine + Tetrahydrobiopterin + Oxygen <=> L-Tyrosine + 4a-Hydroxytetrahydrobiopterin (R07211, EC 1.14.16.1). Catalysed by phenylalanine-4-hydroxylase: 126811957.
- Dihydrobiopterin <=> Tetrahydrobiopterin. Dihydrobiopterin + NADH + H+ <=> Tetrahydrobiopterin + NAD+ (R01793, EC 1.5.1.34). Catalysed by dihydropteridine reductase: 126816694.
- Tetrahydrobiopterin => 4a-Hydroxytetrahydrobiopterin. L-Tyrosine + Tetrahydrobiopterin + Oxygen <=> 3,4-Dihydroxy-L-phenylalanine + 4a-Hydroxytetrahydrobiopterin (R07212, EC 1.14.16.2). Catalysed by tyrosine 3-monooxygenase: 126810984.
- Tetrahydrobiopterin => 4a-Hydroxytetrahydrobiopterin. L-Tryptophan + Tetrahydrobiopterin + Oxygen <=> 5-Hydroxy-L-tryptophan + 4a-Hydroxytetrahydrobiopterin (R07213, EC 1.14.16.4). Catalysed by tryptophan 5-monooxygenase: 126810924.
- Dihydrobiopterin <=> Tetrahydrobiopterin. Dihydrobiopterin + NADPH + H+ <=> Tetrahydrobiopterin + NADP+ (R01794, EC 1.5.1.34). Catalysed by dihydropteridine reductase: 126816694.
- 7,8-Dihydrobiopterin => Tetrahydrobiopterin. Tetrahydrobiopterin + NADP+ <=> 7,8-Dihydrobiopterin + NADPH + H+ (R11765, EC 1.5.1.3). Catalysed by dihydrofolate reductase: 126810145.
- Sepiapterin => 7,8-Dihydrobiopterin. 7,8-Dihydrobiopterin + NADP+ <=> Sepiapterin + NADPH + H+ (R02975, EC 1.1.1.153, 1.1.1.184). Catalysed by sepiapterin reductase: 126832654; carbonyl reductase 1: 126829790.
- 6-Pyruvoyltetrahydropterin => 6-(1'-Hydroxy-2'-oxopropyl)-tetrahydropterin. 6-(1'-Hydroxy-2'-oxopropyl)-tetrahydropterin + NADP+ <=> 6-Pyruvoyltetrahydropterin + NADPH + H+ (R11763, EC 1.1.1.153). Catalysed by sepiapterin reductase: 126832654.
- 6-(1'-Hydroxy-2'-oxopropyl)-tetrahydropterin => Tetrahydrobiopterin. Tetrahydrobiopterin + NADP+ <=> 6-(1'-Hydroxy-2'-oxopropyl)-tetrahydropterin + NADPH + H+ (R11764, EC 1.1.1.21). Catalysed by aldehyde reductase: 126816114.
- Molybdoenzyme molybdenum cofactor => Thio-molybdenum cofactor. Molybdoenzyme molybdenum cofactor + L-Cysteine + Reduced acceptor + H+ <=> Thio-molybdenum cofactor + L-Alanine + H2O + Acceptor (R11583, EC 2.8.1.9). Catalysed by molybdenum cofactor sulfurtransferase: 126821152.
- THF-polyglutamate <=> THF-polyglutamate. ATP + THF-polyglutamate(n) + L-Glutamate <=> ADP + Orthophosphate + THF-polyglutamate(n+1) (R04241, EC 6.3.2.17). Catalysed by folylpolyglutamate synthase: 126830849.

## Modules complete in this genome
- Tetrahydrobiopterin biosynthesis, GTP => BH4 (M00842)
